Exchange and demand reactions in Bifidobacteriaceae bacterium N170
Subsystem of 2021364.4 (emmamglass/bacterialvaginosis_interactions), a genome-scale metabolic model of Bifidobacteriaceae bacterium N170. It holds 73 reactions.

Boundary reactions, extracellular, both ways: Trithionate; Oxaloacetate; Selenocysteine; 5-Methyltetrahydrofolate; Sphinganine 1-phosphate; L-alanine-D-glutamate-meso-2,6-diaminoheptanedioate-D-alanine; TPP; L-ala-L-his; Tetradecenoyl-CoA; Dethiobiotin; Malonyl-CoA; Citrate; fe3; Farnesylfarnesylgeraniol; dAMP; Mn2+; Supraene; UDP-N-acetylglucosamine; Acetyl-ACP; Mg; FADH2; 3MOP; Farnesyldiphosphate; Selenite; Na+; L-ala-L-leu; L-met-L-ala; hexadecanoyl-acp; Ca2+; 3-Methyl-2-oxobutanoate; Tetrathionate; Ala-Ala; Cl-; Catechol; L-Prolinylglycine; Celloheptaose; K+; Co3+; tetracosanoate; L-Malate; fructoselysine; L-ala-L-gln; Quinolinate; H+; methymenaquinol 7; Ubiquinol-8; Sulfite; O2; H2O; L-Alanine; L-Arginine; L-Asparagine; L-Aspartate; L-Cysteine; L-Glutamine; L-Glutamate; Glycine; L-Histidine; L-Isoleucine; L-Leucine; L-Lysine; L-Methionine; L-Phenylalanine; L-Proline; L-Serine; L-Threonine; L-Tryptophan; L-Tyrosine; L-Valine; D-Glucose; Co2+; Fe2+.
Boundary reactions, cytosol, leaves the system: Biomass.